L-lysine degradation via saccharopine pathway in Alligator sinensis

Class: Amino-acid degradation. Proteins placed by automatic annotation (unreviewed entries).

Sub-pathway: glutaryl-CoA from L-lysine
Step 1 of 6: saccharopine dehydrogenase (NAD(+), L-glutamate-forming) (EC 1.5.1.9); saccharopine dehydrogenase (NADP(+), L-lysine-forming) (EC 1.5.1.8). Genes: AASS (A0A1U7SNA6)
  L-saccharopine + NAD(+) + H2O = (S)-2-amino-6-oxohexanoate + L-glutamate + NADH + H(+) [RHEA:24520]
  L-saccharopine + NADP(+) + H2O = L-lysine + 2-oxoglutarate + NADPH + H(+) [RHEA:19373]

Not placed at a step:
Other members. Genes: DLST (A0A1U7RJD9)
